Organism: Medicago truncatula
Source: MapMan bin assignment (PLAZA 5.0)

Genes assigned to this bin (4):
Medtr2g072450, Medtr8g039990, Medtr8g039980, Medtr8g040050

MapMan bin: Protein modification > targeting peptide maturation > mitochondrion > IMP inner mitochondrial membrane signal peptidase heterodimer > component IMP1
Identifier: 18.11.2.1.1
Parent bin: Protein modification > targeting peptide maturation > mitochondrion > IMP inner mitochondrial membrane signal peptidase heterodimer
